Organism: Actinacidiphila guanduensis. Proteins placed by automatic annotation (unreviewed entries).

Sub-pathway: AMP from IMP
Step 1 of 2: adenylosuccinate synthase (EC 6.3.4.4). Genes: purA (SAMN05216259_102496, A0A1G9YDP2), purA (SAMN05216259_108355, A0A1H0I5W6)
  IMP + L-aspartate + GTP = N(6)-(1,2-dicarboxyethyl)-AMP + GDP + phosphate + 2 H(+) [RHEA:15753]
Step 2 of 2: adenylosuccinate lyase (EC 4.3.2.2). Genes: SAMN05216259_113195 (A0A1H0N2B2)
  (2S)-2-[5-amino-1-(5-phospho-beta-D-ribosyl)imidazole-4-carboxamido]succinate = 5-amino-1-(5-phospho-beta-D-ribosyl)imidazole-4-carboxamide + fumarate [RHEA:23920]
  N(6)-(1,2-dicarboxyethyl)-AMP = fumarate + AMP [RHEA:16853]

Pathway: AMP biosynthesis via de novo pathway (purine metabolism) in Actinacidiphila guanduensis.
